AGORA2 Bacteroides fragilis str 3986 T B 9: Biotin metabolism
Organism: Bacteroides fragilis str 3986 T B 9
4 reactions and 14 genes.

1. 8-amino-7-oxononanoate synthase (AOXSr), EC 2.3.1.47
   L-alanine + H+ + Pimeloyl-CoA <-> 8-Amino-7-oxononanoate + CO2 + CoA  (cytosol)
   Genes: M083_RS13930 or M083_RS14360

2. adenosylmethionine-8-amino-7-oxononanoate transaminase (AMAOTr), EC 2.6.1.62
   8-Amino-7-oxononanoate + S-Adenosyl-L-methionine <-> S-Adenosyl-4-methylthio-2-oxobutanoate + 7,8-Diaminononanoate  (cytosol)
   Genes: M083_RS13925 or M083_RS14355

3. dethiobiotin synthase (DBTS), EC 6.3.3.3
   ATP + CO2 + 7,8-Diaminononanoate -> ADP + Dethiobiotin + 3 H+ + phosphate  (cytosol)
   Genes: M083_RS14370 or M083_RS13940

4. biotin-carboxyl-carrier-protein:carbon-dioxide ligase (ADP-forming) (BTNCLi)
   Holocarboxylase (biotin covalent bound to Lys residue of apoC) + ATP + Bicarbonate -> ADP + Carboxybiotin-carboxyl-carrier protein + H+ + phosphate  (cytosol)
   Genes: (M083_RS06865 or M083_RS14310 or M083_RS06815 or M083_RS13880) and unknown genes and (M083_RS14315 or M083_RS06820 or M083_RS06870 or M083_RS13885)

Genes: M083_RS13925, M083_RS14355, M083_RS13930, M083_RS14360, M083_RS06865, M083_RS14310, M083_RS06815, M083_RS13880, M083_RS14315, M083_RS06820, M083_RS06870, M083_RS13885, M083_RS14370, M083_RS13940